A KEGG organism pathway
Organism: Yersinia pestis CO92 (biovar Orientalis) (Prokaryotes > Bacteria > Enterobacteria > Yersinia)
Projected from a reference pathway through KEGG orthologs, so not all of it need apply to this organism.

[Reaction sequence 1]
1. L-Aspartate => Iminoaspartate. L-Aspartate + Oxygen <=> Iminoaspartate + Hydrogen peroxide (R00481, EC 1.4.3.16). Catalysed by L-aspartate oxidase: nadB (YPO2710).
2. Iminoaspartate => Quinolinate. Quinolinate + 2 H2O + Orthophosphate <=> Iminoaspartate + Glycerone phosphate (R04292, EC 2.5.1.72). Catalysed by quinolinate synthase: nadA (YPO1127).
3. Quinolinate => Nicotinate D-ribonucleotide. Nicotinate D-ribonucleotide + Diphosphate + CO2 <=> Quinolinate + 5-Phospho-alpha-D-ribose 1-diphosphate (R03348, EC 2.4.2.19). Catalysed by nicotinate-nucleotide pyrophosphorylase (carboxylating): nadC (YPO3424).
4. Nicotinate D-ribonucleotide <=> Deamino-NAD+. ATP + Nicotinate D-ribonucleotide <=> Diphosphate + Deamino-NAD+ (R03005, EC 2.7.7.1, 2.7.7.18). Catalysed by nicotinate-nucleotide adenylyltransferase: nadD (YPO2607); HTH-type transcriptional regulator, transcriptional repressor of NAD biosynthesis genes: b4390 (YPO0444).
5. Deamino-NAD+ => NAD+. ATP + Deamino-NAD+ + L-Glutamine + H2O <=> AMP + Diphosphate + NAD+ + L-Glutamate (R00257, EC 6.3.5.1). Catalysed by NAD+ synthase (glutamine-hydrolysing): adgA (YPO2912).

[Further reactions]
* Succinate semialdehyde => Succinate. Succinate semialdehyde + NAD+ + H2O <=> Succinate + NADH + H+ (R00713, EC 1.2.1.16). Catalysed by succinate-semialdehyde dehydrogenase / glutarate-semialdehyde dehydrogenase: YPO1290.
* Succinate semialdehyde => Succinate. Succinate semialdehyde + NADP+ + H2O <=> Succinate + NADPH + H+ (R00714, EC 1.2.1.16, 1.2.1.79). Catalysed by succinate-semialdehyde dehydrogenase / glutarate-semialdehyde dehydrogenase: YPO1290.
* Nicotinate D-ribonucleotide <=> Nicotinate. Nicotinate D-ribonucleotide + Diphosphate + ADP + Orthophosphate <=> Nicotinate + 5-Phospho-alpha-D-ribose 1-diphosphate + ATP + H2O + H+ (R01724, EC 6.3.4.21). Catalysed by nicotinate phosphoribosyltransferase: pncB (YPO1413).
* Nicotinate D-ribonucleotide => Nicotinate D-ribonucleoside. Nicotinate D-ribonucleotide + H2O <=> Nicotinate D-ribonucleoside + Orthophosphate (R03346, EC 3.1.3.5). Catalysed by 5'-nucleotidase: nagD (YPO2624); 5'/3'-nucleotidase: surE (YPO3358).
* Nicotinate D-ribonucleoside <=> Nicotinate. Nicotinate D-ribonucleoside + Orthophosphate <=> Nicotinate + alpha-D-Ribose 1-phosphate + H+ (R02295, EC 2.4.2.1). Catalysed by purine-nucleoside phosphorylase: pndA (YPO1171); purine-nucleoside phosphorylase: b4384 (YPO0440).
* Deamino-NAD+ => Nicotinate D-ribonucleotide. Deamino-NAD+ + H2O <=> AMP + Nicotinate D-ribonucleotide (R03004, EC 3.6.1.22, 3.6.1.9). Catalysed by NAD+ diphosphatase: YPO3736; nucleoside triphosphate diphosphatase: YPO3378.
* Nicotinamide => Nicotinate. Nicotinamide + H2O <=> Nicotinate + Ammonia (R01268, EC 3.5.1.19). Catalysed by nicotinamidase/pyrazinamidase: nam (YPO2160).
* NAD+ => Nicotinamide D-ribonucleotide. NAD+ + H2O <=> AMP + Nicotinamide D-ribonucleotide (R00103, EC 3.6.1.22, 3.6.1.9). Catalysed by NAD+ diphosphatase: YPO3736; nucleoside triphosphate diphosphatase: YPO3378.
* Nicotinamide D-ribonucleotide <=> NAD+. ATP + Nicotinamide D-ribonucleotide <=> Diphosphate + NAD+ (R00137, EC 2.7.7.1, 2.7.7.18). Catalysed by nicotinate-nucleotide adenylyltransferase: nadD; HTH-type transcriptional regulator, transcriptional repressor of NAD biosynthesis genes: b4390.
* NAD+ => NADP+. ATP + NAD+ <=> ADP + NADP+ (R00104, EC 2.7.1.23). Catalysed by NAD+ kinase: YPO1106.
* NAD+ <=> NADP+. NADPH + NAD+ <=> NADP+ + NADH (R00112, EC 1.6.1.1). Catalysed by NAD(P) transhydrogenase: sth (YPO3914).
* NAD+ => Nicotinamide. NAD+ + Histone N6-acetyl-L-lysine + H2O <=> Nicotinamide + Histone-L-lysine + O-Acetyl-ADP-ribose + H+ (R10633, EC 2.3.1.286). Catalysed by NAD-dependent protein deacetylase/lipoamidase: cobB (YPO1630).
* NAD+ => Nicotinamide. NAD+ + Protein N6-acetyl-L-lysine + H2O <=> Nicotinamide + Protein lysine + O-Acetyl-ADP-ribose + H+ (R10634, EC 2.3.1.286). Catalysed by NAD-dependent protein deacetylase/lipoamidase: cobB.
* NAD+ <=> NADP+. NADPH + NAD+ + H+ <=> NADP+ + NADH + H+ (R13176, EC 7.1.1.1). Catalysed by proton-translocating NAD(P)+ transhydrogenase subunit alpha: pntA (YPO2303); proton-translocating NAD(P)+ transhydrogenase subunit beta: pntB (YPO2302).
* Nicotinamide D-ribonucleotide => Nicotinate D-ribonucleotide. Nicotinamide D-ribonucleotide + H2O <=> Nicotinate D-ribonucleotide + Ammonia (R02322, EC 3.5.1.42). Catalysed by nicotinamide-nucleotide amidase: YPO3308.
* Nicotinamide D-ribonucleotide => Nicotinamide-beta-riboside. Nicotinamide D-ribonucleotide + H2O <=> Nicotinamide-beta-riboside + Orthophosphate (R02323, EC 3.1.3.5). Catalysed by 5'-nucleotidase: nagD; 5'/3'-nucleotidase: surE.
* Nicotinamide-beta-riboside <=> Nicotinamide. Nicotinamide-beta-riboside + Orthophosphate <=> Nicotinamide + alpha-D-Ribose 1-phosphate (R02294, EC 2.4.2.1). Catalysed by purine-nucleoside phosphorylase: pndA; purine-nucleoside phosphorylase: b4384.
* Nicotinamide-beta-riboside => Nicotinamide D-ribonucleotide. ATP + Nicotinamide-beta-riboside <=> ADP + Nicotinamide D-ribonucleotide (R02324, EC 2.7.1.22). Catalysed by HTH-type transcriptional regulator, transcriptional repressor of NAD biosynthesis genes: b4390.

[Compounds on the reference map, across all species]
NAD+; NADP+; Pyruvate; Succinate; L-Aspartate; Glycerone phosphate; Fumarate; Nicotinamide; Propanoate; Succinate semialdehyde; Nicotinate; 4-Aminobutanoate; Nicotinamide D-ribonucleotide; Nicotine; Deamino-NAD+; 2,3-Dimethylmaleate; 6-Hydroxynicotinate; (S)-6-Hydroxynicotine; 2,5-Dihydroxypyridine; Nicotinate D-ribonucleotide; 6-Hydroxypseudooxynicotine; Maleic acid; Maleamate; Methylitaconate; 1-Methylnicotinamide; 2-Methyleneglutarate; (R)-6-Hydroxynicotine; 2,6-Dihydroxypyridine; Nicotinamide-beta-riboside; 2,3,6-Trihydroxypyridine; (2R,3S)-2,3-Dimethylmalate; Quinolinate; 6-Oxo-1,4,5,6-tetrahydronicotinate; Nicotinurate; Iminoaspartate; Nicotinate D-ribonucleoside; N1-Methyl-2-pyridone-5-carboxamide; N1-Methyl-4-pyridone-5-carboxamide; 1-Methylpyrrolinium; 2,6-Dihydroxynicotinate; 2,6-Dihydroxypseudooxynicotine; 4-Methylaminobutyrate; 2,6-Dihydroxy-N-methylmyosmine; Blue pigment; 2-Formylglutarate; (R)-Nicotine; (S)-2-(Hydroxymethyl)glutarate; N-Formylmaleamic acid; 4-Oxo-1-(3-pyridyl)-1-butanone; 3-Succinoylpyridine; 6-Hydroxy-3-succinoylpyridine; Pseudooxynicotine; 3,3'-Bipyridine-2,2',5,5',6,6'-hexol; 5-(N-Methyl-4,5-dihydro-1H-pyrrol-2-yl)pyridin-2-ol; N-Methylmyosmine

The pathway described above: Nicotinate and nicotinamide metabolism - Yersinia pestis CO92 (biovar Orientalis)
KEGG pathway ype00760
Class: Metabolism > Metabolism of cofactors and vitamins

[Modules complete in this genome]
* NAD biosynthesis, aspartate => quinolinate => NAD (M00115)

[Related pathways]
* Citrate cycle (TCA cycle); Alanine, aspartate and glutamate metabolism; Tryptophan metabolism; Pyruvate metabolism; C5-Branched dibasic acid metabolism
